# RNA processing > organelle machinery > pre-mRNA splicing > mitochondrial RNA splicing > splicing factor (ABO5)

Organism: Triticum aestivum
Source: MapMan bin assignment (PLAZA 5.0)

Genes assigned to this bin (3):
- LOC123137252 (pentatricopeptide repeat-containing protein At1g51965, mitochondrial)
- LOC123127409 (pentatricopeptide repeat-containing protein At1g51965, mitochondrial)
- LOC123144479 (pentatricopeptide repeat-containing protein At1g51965, mitochondrial)

Identifier: 16.11.4.2.3
Parent bin: RNA processing > organelle machinery > pre-mRNA splicing > mitochondrial RNA splicing
